Terpenoid backbone biosynthesis - Borrelia lusitaniae
KEGG pathway blus00900
Organism: Borrelia lusitaniae (Prokaryotes > Bacteria > Spirochaetota > Borreliella)
Projected from a reference pathway through KEGG orthologs, so not all of it need apply to this organism.
Class: Metabolism > Metabolism of terpenoids and polyketides

Terpenoids, also known as isoprenoids, are a large class of natural products consisting of isoprene (C5) units. There are two biosynthetic pathways, the mevalonate pathway and the non-mevalonate pathway or the MEP/DOXP pathway, for the terpenoid building blocks: isopentenyl diphosphate (IPP) and dimethylallyl diphosphate (DMAPP). The action of prenyltransferases then generates higher-order building blocks: geranyl diphosphate (GPP), farsenyl diphosphate (FPP), and geranylgeranyl diphosphate (GGPP), which are the precursors of monoterpenoids (C10), sesquiterpenoids (C15), and diterpenoids (C20), respectively. Condensation of these building blocks gives rise to the precursors of sterols (C30) and carotenoids (C40). The MEP/DOXP pathway is absent in higher animals and fungi, but in green plants the MEP/DOXP and mevalonate pathways co-exist in separate cellular compartments. The MEP/DOXP pathway, operating in the plastids, is responsible for the formation of essential oil monoterpenes and linalyl acetate, some sesquiterpenes, diterpenes, and carotenoids and phytol. The mevalonate pathway, operating in the cytosol, gives rise to triterpenes, sterols, and most sesquiterpenes.

C5 isoprenoid biosynthesis, mevalonate pathway (module M00095, partly present)
1. Acetyl-CoA <=> Acetoacetyl-CoA. 2 Acetyl-CoA <=> CoA + Acetoacetyl-CoA (R00238, EC 2.3.1.9). Catalysed by acetyl-CoA C-acetyltransferase: QIA24_01240.
2. Acetoacetyl-CoA + Acetyl-CoA => (S)-3-Hydroxy-3-methylglutaryl-CoA. (S)-3-Hydroxy-3-methylglutaryl-CoA + CoA <=> Acetyl-CoA + H2O + Acetoacetyl-CoA (R01978, EC 2.3.3.10). Catalysed by hydroxymethylglutaryl-CoA synthase: QIA24_04145.
3. (S)-3-Hydroxy-3-methylglutaryl-CoA => (R)-Mevalonate. Reaction R02082. No gene is listed for this step.
4. (R)-Mevalonate => (R)-5-Phosphomevalonate. ATP + (R)-Mevalonate <=> ADP + (R)-5-Phosphomevalonate (R02245, EC 2.7.1.36). Catalysed by mevalonate kinase: mvk (QIA24_04170).
5. (R)-5-Phosphomevalonate => (R)-5-Diphosphomevalonate. ATP + (R)-5-Phosphomevalonate <=> ADP + (R)-5-Diphosphomevalonate (R03245, EC 2.7.4.2). Catalysed by phosphomevalonate kinase: QIA24_04165.
6. (R)-5-Diphosphomevalonate => Isopentenyl diphosphate. ATP + (R)-5-Diphosphomevalonate <=> ADP + Orthophosphate + Isopentenyl diphosphate + CO2 (R01121, EC 4.1.1.33). Catalysed by diphosphomevalonate decarboxylase: mvaD (QIA24_04160).
7. Isopentenyl diphosphate <=> Dimethylallyl diphosphate (R01123, EC 5.3.3.2). Catalysed by isopentenyl-diphosphate Delta-isomerase: fni (QIA24_04150).

Further reactions
  (S)-3-Hydroxy-3-methylglutaryl-CoA <=> (R)-Mevalonate. (R)-Mevalonate + CoA + 2 NAD+ <=> (S)-3-Hydroxy-3-methylglutaryl-CoA + 2 NADH + 2 H+ (R02081, EC 1.1.1.88). Catalysed by hydroxymethylglutaryl-CoA reductase: QIA24_04155.
  trans,trans-Farnesyl diphosphate => di-trans,poly-cis-Undecaprenyl diphosphate. trans,trans-Farnesyl diphosphate + 8 Isopentenyl diphosphate <=> di-trans,poly-cis-Undecaprenyl diphosphate + 8 Diphosphate (R06447, EC 2.5.1.31). Catalysed by undecaprenyl diphosphate synthase: uppS (QIA24_01295).
  trans,trans-Farnesyl diphosphate => all-trans-Octaprenyl diphosphate. trans,trans-Farnesyl diphosphate + 5 Isopentenyl diphosphate <=> all-trans-Octaprenyl diphosphate + 5 Diphosphate (R09248, EC 2.5.1.90). Catalysed by octaprenyl-diphosphate synthase: QIA24_02260.
